Organism: Gallus gallus

Receptors in cell-cell communication lists:
- TACR1: listed by ConnectomeDB2025; inferred from the human pair; PMID 12548712, 1311270, 8702757, 8985159
- TACR2: listed by ConnectomeDB2025; inferred from the human pair; PMID 10189055, 11137709, 12954451, 7961636
- TACR3: listed by ConnectomeDB2025; inferred from the human pair; PMID 11226387

Ligand: TAC1